Organism: Brachypodium distachyon
Source: PlantRegMap
Method: promoter motif matches that lie in conserved elements or pass the FunTFBS conservation filter

Targets with a functional binding site (FunTFBS) (13):
Bradi1g71110, Bradi3g58920, Bradi3g38176, Bradi3g36057, Bradi1g01047, Bradi5g09891, Bradi3g35711, Bradi3g27700, Bradi3g06071, Bradi3g30060, Bradi2g44500, Bradi5g10050, Bradi1g54280

Targets with a motif in a conserved element (104):
Bradi2g15590, Bradi3g03938, Bradi3g17880, Bradi3g58300, Bradi4g03460, Bradi1g49070, Bradi1g39202, Bradi4g40430, Bradi1g07840, Bradi2g13100, Bradi2g53495, Bradi1g67365, Bradi2g11850, Bradi1g18830, Bradi1g05795, Bradi2g13095, Bradi5g19980, Bradi3g27341, Bradi3g10900, Bradi2g25097, Bradi1g01948, Bradi4g05940, Bradi3g10530, Bradi3g30844, Bradi1g11050,
Bradi1g76700, Bradi2g13635, Bradi4g23940, Bradi3g28770, Bradi2g60300, Bradi3g36986, Bradi1g52680, Bradi1g66650, Bradi2g10762, Bradi5g23851, Bradi1g24330, Bradi5g16315, Bradi1g33880, Bradi2g12990, Bradi2g20970, Bradi3g46880, Bradi2g19420, Bradi4g01935, Bradi1g57720, Bradi2g01990, Bradi1g78660, Bradi3g27667, Bradi2g21720, Bradi5g14940, Bradi2g46615,
Bradi2g47887, Bradi4g09512, Bradi5g10957, Bradi2g17932, Bradi2g51080, Bradi5g23852, Bradi2g24866, Bradi3g38033, Bradi1g04950, Bradi5g17890, Bradi1g13425, Bradi4g40616, Bradi1g06645, Bradi3g03340, Bradi1g27910, Bradi2g26770, Bradi3g18425, Bradi2g35180, Bradi4g08625, Bradi3g19630, Bradi2g60020, Bradi2g47076, Bradi2g08800, Bradi1g28546, Bradi5g10070,
Bradi3g14010, Bradi2g07122, Bradi5g05681, Bradi1g24325, Bradi1g05752, Bradi3g18881, Bradi4g01360, Bradi1g39224, Bradi1g74980, Bradi1g11687, Bradi3g27303, Bradi1g68280, Bradi4g37327, Bradi1g36050, Bradi1g29056, Bradi1g33890, Bradi2g57520, Bradi1g75960, Bradi2g46197, Bradi1g31020, Bradi1g20840, Bradi3g53380, Bradi2g02624, Bradi1g10910, Bradi2g18160,
Bradi4g22245, Bradi2g20971, Bradi4g09520, Bradi2g24870

Regulon: Bradi1g34470 targets
